# Phytohormone action > signalling peptides > NCRP (non-cysteine-rich-peptide) category > DVL/ROT-peptide activity

Organism: Glycine max
Source: MapMan bin assignment (MapMan store resource 533)

Phytohormone action > signalling peptides > NCRP (non-cysteine-rich-peptide) category > DVL/ROT-peptide activity > DVL/RTFL-precursor polypeptide (42):
- LOC106795388 (uncharacterized LOC106795388)
- LOC100806978 (uncharacterized LOC100806978)
- LOC100795632 (uncharacterized LOC100795632)
- LOC100781224 (uncharacterized LOC100781224)
- glyma.07g260900
- glyma.18g076400
- LOC100787944 (uncharacterized LOC100787944)
- glyma.13g143700
- glyma.20g182300
- glyma.10g024900
- glyma.12g009000
- glyma.19g048400
- glyma.09g227700
- glyma.02g248900
- glyma.10g122700
- LOC100793631 (uncharacterized LOC100793631)
- glyma.11g082100
- glyma.10g057200
- LOC102661214 (uncharacterized LOC102661214)
- glyma.20g182200
- glyma.10g208400
- LOC100790962 (uncharacterized LOC100790962)
- LOC112999516 (uncharacterized LOC112999516)
- LOC100803152 (uncharacterized LOC100803152)
- LOC112999564 (uncharacterized LOC112999564)
- glyma.15g103500
- LOC100804662 (uncharacterized LOC100804662)
- glyma.10g208500
- LOC100526995 (uncharacterized LOC100526995)
- glyma.07g047000
- LOC100779124 (uncharacterized LOC100779124)
- glyma.03g151600
- glyma.11g137600
- LOC100815379 (probable serine/threonine-protein kinase fhkE)
- glyma.19g183200
- LOC100791775 (uncharacterized LOC100791775)
- glyma.16g015200
- LOC100805059 (cell wall integrity and stress response component 1)
- glyma.13g209300
- glyma.13g309000
- LOC100802712 (uncharacterized LOC100802712)
- glyma.08g026100

Identifier: 11.10.1.6
Parent bin: Phytohormone action > signalling peptides > NCRP (non-cysteine-rich-peptide) category
Child terms with annotated genes: Phytohormone action > signalling peptides > NCRP (non-cysteine-rich-peptide) category > DVL/ROT-peptide activity > DVL/RTFL-precursor polypeptide (42)
